A KEGG organism pathway
Organism: Comamonas endophytica (Prokaryotes > Bacteria > Betaproteobacteria > Comamonas)
The steps and any description are KEGG's general ones. This genome's genes are matched to them by orthology.

[Reactions]
- Acetyl-CoA => Malonyl-CoA. ATP + Acetyl-CoA + HCO3- <=> ADP + Orthophosphate + Malonyl-CoA (R00742, EC 6.4.1.2). Catalysed by acetyl-CoA/propionyl-CoA/long-chain acyl-CoA carboxylase, biotin carboxylase, biotin carboxyl carrier protein: M9799_01220.
- Malonyl-CoA + Acyl-carrier protein => Malonyl-[acyl-carrier protein]. Malonyl-CoA + Acyl-carrier protein <=> CoA + Malonyl-[acyl-carrier protein] (R01626, EC 2.3.1.39). Catalysed by [acyl-carrier-protein] S-malonyltransferase: fabD (M9799_04355).
- Very-long-chain acyl-CoA => Very-long-chain alpha-carboxyacyl-CoA. ATP + Very-long-chain acyl-CoA + HCO3- <=> ADP + Orthophosphate + Very-long-chain alpha-carboxyacyl-CoA (R13256, EC 6.4.1.-). Catalysed by acetyl-CoA/propionyl-CoA/long-chain acyl-CoA carboxylase, biotin carboxylase, biotin carboxyl carrier protein: M9799_01220.
- Apo-[acyl-carrier protein] => Acyl-carrier protein. CoA + Apo-[acyl-carrier protein] <=> Adenosine 3',5'-bisphosphate + Acyl-carrier protein (R01625, EC 2.7.8.7). Catalysed by holo-[acyl-carrier protein] synthase: acpS (M9799_04280).

[Other genes on the map]
- acpP (M9799_04345): acyl carrier protein [K02078]

The pathway described above: Mycolic acid biosynthesis - Comamonas endophytica
KEGG pathway cenp00074
Class: Metabolism > Lipid metabolism
